N-acetylneuraminate degradation in Herbiconiux flava

Class: Amino-sugar metabolism. Proteins placed by automatic annotation (unreviewed entries).

Sub-pathway: D-fructose 6-phosphate from N-acetylneuraminate
Step 3 of 5: N-acylglucosamine-6-phosphate 2-epimerase (EC 5.1.3.9). Genes: nanE (BJ984_001705, A0A852SP13)
  an N-acyl-D-glucosamine 6-phosphate = an N-acyl-D-mannosamine 6-phosphate [RHEA:23932]
Step 5 of 5: glucosamine-6-phosphate deaminase (EC 3.5.99.6). Genes: nagB (BJ984_001093, A0A852SL16), nagB (BJ984_001527, A0A852SNH2), nagB (BJ984_001703, A0A852SP15)
  alpha-D-glucosamine 6-phosphate + H2O = beta-D-fructose 6-phosphate + NH4(+) [RHEA:12172]
